# Nucleotide metabolism > purines > extracellular ATP > adenine uptake transporter (AZG)

Organism: Solanum lycopersicum
Source: MapMan bin assignment (MapMan store resource 539)

Genes assigned to this bin (2):
- LOC101259342 (adenine/guanine permease AZG1)
- LOC101260123 (adenine/guanine permease AZG2)

Identifier: 6.1.6.5
Parent bin: Nucleotide metabolism > purines > extracellular ATP
